Mycoplasma mycoides subsp. mycoides Fatick

Carbohydrate-active enzymes of this genome, by CAZy family (locus or protein name [GenBank protein]).
Taxonomy ID: 2103
Lineage: cellular organisms; Bacteria; Bacillati; Mycoplasmatota; Mollicutes; Mycoplasmatales; Mycoplasmataceae; Mycoplasma; Mycoplasma mycoides group; Mycoplasma mycoides
Glycoside Hydrolases (GH) in 4 proteins; GlycosylTransferases (GT) in 14 proteins; Carbohydrate Esterases (CE) in 1 proteins

GH1 (1): V2P27_04320 [XWT60093.1]
GH13 (1): V2P27_03815 [XWT60022.1]
GH38 (1): V2P27_04345 [XWT60096.1]
GH170 (1): V2P27_04315 [XWT60092.1]
GT2 (13): V2P27_00585 [XWT60347.1]; V2P27_00565 [XWT60344.1]; V2P27_05095 [XWT60211.1]; V2P27_00555 [XWT60343.1]; V2P27_05045 (fragment) [XWT60205.1]; V2P27_00605 [XWT60350.1]; V2P27_05000 [XWT60201.1]; V2P27_00620 [XWT60352.1]; V2P27_00600 [XWT60349.1]; V2P27_00625 [XWT60353.1]; V2P27_00580 [XWT60346.1]; V2P27_05005 (fragment) [XWT60202.1]; V2P27_05075 [XWT60209.1]
GTnc (1): V2P27_03945 [XWT60043.1]
CE9 (1): V2P27_02725 (NagA) [XWT59839.1]